Anther and pollen development

Organism: Phoenix dactylifera
Source: Plant Reactome R-PDA-8986768; GO: anther development (GO:0048653)

Inferred computationally, by protein orthology, from the curated rice pathway; names of forms and residue numbers follow that pathway's proteins.

Parent pathway: Reproductive structure development

Steps (the source gives no order):

(1) MSP1-TPD1A complex formation
Inputs: PDK_30s1079811g003 + Homologues of TPD1A
Outputs: MSP1-TPD1A receptor complex
Location: plasma membrane
Where:
  Homologues of TPD1A = any of PDK_30s1126821g001, PDK_30s1092501g001, PDK_30s1110831g002, PDK_30s1051741g001
  MSP1-TPD1A receptor complex = complex of PDK_30s1079811g003, Homologues of TPD1A

(2) TDR1-TIP2 complex formation
Inputs: PDK_30s840231g002 + Homologues of TIP2
Outputs: TDR-TIP2 complex
Location: nucleoplasm
Negative regulators: Homologues of EAT1
Where:
  Homologues of TIP2 = any of PDK_30s1207141g005, PDK_30s668421g002
  TDR-TIP2 complex = complex of PDK_30s840231g002, Homologues of TIP2
  Homologues of EAT1 = any of PDK_30s1207141g005, PDK_30s668421g002

(3) Localization of CP1
Outputs: Homologues of CP1
Location: extracellular region
Where:
  Homologues of CP1 = any of PDK_30s1003281g001, PDK_30s724571g001

(4) Localization of DEX1
Outputs: Homologues of DEX1
Location: endoplasmic reticulum membrane
Where:
  Homologues of DEX1 = any of PDK_30s707661g031, PDK_30s732371g012

(5) Localization of DPW
Outputs: PDK_30s966231g001
Location: plastid

Participating genes (13): PDK_30s1003281g001, PDK_30s1051741g001, PDK_30s1079811g003, PDK_30s1092501g001, PDK_30s1110831g002, PDK_30s1126821g001, PDK_30s1207141g005, PDK_30s668421g002, PDK_30s707661g031, PDK_30s724571g001, PDK_30s732371g012, PDK_30s840231g002, PDK_30s966231g001